Type IV secretion system in Dietzia timorensis ID05-A0528

Genome GCF_001659785.1 (Actinomycetota); 1 of 18 orthologous groups present.

- TraF, Type IV secretion/DNA transfer system protease TraF (COG4959): BJL86_RS09240 (WP_067471814.1, 228 aa)
Not found in this genome: VirB1 (COG6031), VirB2 (COG3838), VirB3 (COG3702), VirB4 (COG3451), VirB5 (COG6032), VirB6 (COG3704), VirB7 (COG6033), VirB8 (COG3736), VirB9 (COG3504), VirB10 (COG2948), VirB11 (COG0630), VirD2 (COG3843), VirD4 (COG3505), VirJ (COG3946), TrbD (COG5268), TrbF (COG3701), TrbL (COG3846)
